Pathway: ABC transporters - Paracoccus mutanolyticus
KEGG pathway pmut02010
Organism: Paracoccus mutanolyticus (Prokaryotes > Bacteria > Alphaproteobacteria > Paracoccus)
Projected from a reference pathway through KEGG orthologs, so not all of it need apply to this organism.
Only part of this genome's gene assignments is listed here.
Class: Environmental Information Processing > Membrane transport

Interactions and regulation (reference wiring, genes placed by orthology)
Sulfate/Thiosulfate is linked to the complex of DPM13_19425 [cysA] + cysW + DPM13_19430 [cysP] (relation type not given).
Orthophosphate is linked to the complex of DPM13_13425 [pstB] + DPM13_13410 [pstS] (relation type not given).
Alkanesulfonate is linked to the complex of DPM13_08200 [ssuB] + DPM13_08190 [ssuA] (relation type not given).
4-Amino-5-hydroxymethyl-2-methylpyrimidine/N-Formyl-4-amino-5-aminomethyl-2-methylpyrimidine is linked to the complex of DPM13_08120 [thiX] + DPM13_08135 [thiY] (relation type not given).
Spermidine/Putrescine is linked to the complex of DPM13_17055 [potA] + DPM13_02535 [potD] (relation type not given).
Fe3+ is linked to the complex of DPM13_16075 [afuB] + DPM13_13720 [afuA]/DPM13_16080 [afuA] (relation type not given).
Molybdate is linked to the complex of DPM13_07470 [modC] + DPM13_07465 [modB] (relation type not given).
Lipoprotein is linked to DPM13_18400 [lolD] (relation type not given).
Lipopolysaccharide is linked to lptB (relation type not given).
Maltose/Maltodextrin is linked to DPM13_08255 [msmX] (relation type not given).
Betaine/Choline/L-Proline is linked to the complex of DPM13_13160 [proV] + choW/DPM13_07420 [proW]/DPM13_18525 [proW] + DPM13_07415 [proX]/DPM13_13155 [proX]/DPM13_18500 [proX] (relation type not given).
Betaine/Choline/L-Proline is linked to the complex of DPM13_09775 [opuA] + DPM13_09780 [opuBD] + DPM13_09765 [opuC] (relation type not given).
Galactose oligosaccharide/Cyclomaltodextrin/Maltodextrin is linked to DPM13_08255 [msmX] (relation type not given).
L-Valine/L-Leucine/L-Isoleucine is linked to the complex of DPM13_05060 [livF] + DPM13_18095 [livG] + DPM13_05045 [livM] + DPM13_18105 [livH] + DPM13_18090 [livK] (relation type not given).
Melibiose/Raffinose/Isomaltotriose is linked to DPM13_08255 [msmX] (relation type not given).
Mannitol/D-Sorbitol is linked to DPM13_08255 [msmX] (relation type not given).
D-Methionine is linked to the complex of DPM13_13230 [metN] + DPM13_13235 [metI] + DPM13_13220 [metQ]/DPM13_13225 [metQ]/DPM13_13530 [metQ] (relation type not given).
Urea is linked to the complex of urtE + urtD + urtA (relation type not given).
Sucrose/Maltose/alpha,alpha-Trehalose is linked to DPM13_08255 [msmX] (relation type not given).
Oligopeptide is linked to DPM13_19225 [oppA] (relation type not given).
Dipeptide/Heme/5-Aminolevulinate is linked to DPM13_01810 [dppF] (relation type not given).
Cellobiose is linked to DPM13_08255 [msmX] (relation type not given).
alpha-1,5-L-Arabinobiose/alpha-1,5-L-Arabinotriose/alpha-1,5-L-Arabinotetraose is linked to DPM13_08255 [msmX] (relation type not given).
Chitobiose is linked to DPM13_08255 [msmX] (relation type not given).
Phospholipid is linked to the complex of DPM13_10315 [mlaF]/DPM13_16710 [mlaF] + DPM13_10320 [mlaE]/DPM13_16705 [mlaE] + DPM13_05390 [mlaC] + mlaD (relation type not given).
D-Glucose/D-Mannose is linked to DPM13_08255 [msmX] (relation type not given).
Adenosine/Inosine/Uridine is linked to the complex of DPM13_00280 [bmpA] + DPM13_00270 [nupB]/DPM13_11560 [nupB] (relation type not given).
Zinc cation is linked to the complex of znuC + DPM13_03130 [znuA] (relation type not given).
AI-2/D-Ribose/D-Xylose is linked to the complex of DPM13_07295 [rbsC] + DPM13_07305 [rbsB] (relation type not given).
Biotin is linked to the complex of DPM13_09855 [bioN] + DPM13_09860 [bioM] (relation type not given).
sn-Glycerol 3-phosphate is linked to the complex of DPM13_09885 [ugpE] + DPM13_09890 [ugpA] + DPM13_09895 [ugpB] (relation type not given).

Genes
DPM13_18095: ABC transporter ATP-binding protein [K01995]
DPM13_05060: ABC transporter ATP-binding protein [K01996]
DPM13_18105: branched-chain amino acid ABC transporter permease [K01997]
DPM13_05045: branched-chain amino acid ABC transporter permease [K01998]
DPM13_18090: branched-chain amino acid ABC transporter substrate-binding protein [K01999]
DPM13_13160: glycine/betaine ABC transporter [K02000; EC 7.6.2.9]
choW (DPM13_04425): choline ABC transporter permease subunit [K02001]
DPM13_07420: proline/glycine betaine ABC transporter permease [K02001]
DPM13_18525: proline/glycine betaine ABC transporter permease [K02001]
DPM13_07415: ABC transporter substrate-binding protein [K02002]
DPM13_13155: glycine/betaine ABC transporter [K02002]
DPM13_18500: ABC transporter substrate-binding protein [K02002]
DPM13_16075: iron ABC transporter permease [K02011]
DPM13_13720: ABC transporter substrate-binding protein [K02012]
DPM13_16080: Fe(3+) ABC transporter substrate-binding protein [K02012]
DPM13_07470: hypothetical protein [K02017; EC 7.3.2.5]
DPM13_07465: molybdate ABC transporter permease subunit [K02018]
DPM13_13425: phosphate ABC transporter ATP-binding protein [K02036; EC 7.3.2.1]
DPM13_13410: phosphonate ABC transporter substrate-binding protein [K02040]
DPM13_19425: sulfate ABC transporter ATP-binding protein [K02045; EC 7.3.2.3]
cysW (DPM13_04315): sulfate ABC transporter permease subunit CysW [K02047]
cysW (DPM13_19440): sulfate ABC transporter permease subunit CysW [K02047]
DPM13_19430: sulfate ABC transporter substrate-binding protein [K02048]
DPM13_10315: ABC transporter ATP-binding protein [K02065]
DPM13_16710: ABC transporter ATP-binding protein [K02065]
DPM13_10320: ABC transporter permease [K02066]
DPM13_16705: ABC transporter permease [K02066]
mlaD (DPM13_18310): outer membrane lipid asymmetry maintenance protein MlaD [K02067]
DPM13_13230: ATP-binding cassette domain-containing protein [K02071]
DPM13_13235: ABC transporter permease [K02072]
DPM13_13220: MetQ/NlpA family ABC transporter substrate-binding protein [K02073]
DPM13_13225: MetQ/NlpA family ABC transporter substrate-binding protein [K02073]
DPM13_13530: MetQ/NlpA family ABC transporter substrate-binding protein [K02073]
DPM13_09895: sn-glycerol-3-phosphate ABC transporter substrate-binding protein UgpB [K05813]
DPM13_09890: sn-glycerol-3-phosphate ABC transporter permease UgpA [K05814]
DPM13_09885: sn-glycerol-3-phosphate ABC transporter permease UgpE [K05815]
DPM13_09765: ABC transporter substrate-binding protein [K05845]
DPM13_09780: ABC transporter permease [K05846]
DPM13_09775: ABC transporter ATP-binding protein [K05847; EC 7.6.2.9]
lptB (DPM13_09955): LPS export ABC transporter ATP-binding protein [K06861; EC 7.5.2.5]
DPM13_05390: ABC transporter substrate-binding protein [K07323]
DPM13_00280: BMP family ABC transporter substrate-binding protein [K07335]
DPM13_18400: ABC transporter ATP-binding protein [K09810; EC 7.6.2.-]
DPM13_03130: zinc ABC transporter substrate-binding protein [K09815]
znuC (DPM13_03120): zinc ABC transporter ATP-binding protein ZnuC [K09817; EC 7.2.2.20]
DPM13_08255: sugar ABC transporter ATP-binding protein [K10112; EC 7.5.2.-]
DPM13_07305: LacI family transcriptional regulator [K10439]
DPM13_07295: ribose ABC transporter permease [K10440]
DPM13_08390: sugar ABC transporter substrate-binding protein [K10546]
DPM13_08380: sugar ABC transporter permease [K10547]
DPM13_02535: polyamine ABC transporter substrate-binding protein [K11069]
DPM13_17055: ABC transporter ATP-binding protein [K11072; EC 7.6.2.11]
urtA (DPM13_10670): urea ABC transporter substrate-binding protein [K11959]
urtD (DPM13_10685): urea ABC transporter ATP-binding protein UrtD [K11962]
urtE (DPM13_10690): urea ABC transporter ATP-binding subunit UrtE [K11963]
DPM13_01810: peptide ABC transporter ATP-binding protein [K12372]
DPM13_00020: ABC transporter permease [K13895]
DPM13_08190: ABC transporter substrate-binding protein [K15553]
DPM13_08200: ABC transporter ATP-binding protein [K15555; EC 7.6.2.14]
DPM13_19225: oligopeptide ABC transporter substrate-binding protein OppA [K15580]
DPM13_08135: ABC transporter ATP-binding protein [K15598]
DPM13_08120: ABC transporter permease [K15599]
DPM13_09855: energy-coupling factor transporter transmembrane protein EcfT [K16783]
DPM13_09860: ABC transporter ATP-binding protein [K16784; EC 7.6.2.-]
DPM13_04325: sulfate transporter subunit [K23163]
DPM13_00270: ABC transporter permease [K23535]
DPM13_11560: ABC transporter permease [K23535]
